Organism: Flavobacterium sediminis. Proteins placed by automatic annotation (unreviewed entries).

Member: glycine hydroxymethyltransferase (EC 2.1.2.1). Genes: glyA (DI487_12555, A0A2U8QWT9)
  (6R)-5,10-methylene-5,6,7,8-tetrahydrofolate + glycine + H2O = (6S)-5,6,7,8-tetrahydrofolate + L-serine [RHEA:15481]
Member: methylenetetrahydrofolate reductase (NADH) (EC 1.5.1.54); methylenetetrahydrofolate reductase [NAD(P)H] (EC 1.5.1.20). Genes: metF (DI487_04575, A0A2U8QSR0)
  (6S)-5-methyl-5,6,7,8-tetrahydrofolate + NAD(+) = (6R)-5,10-methylene-5,6,7,8-tetrahydrofolate + NADH + H(+) [RHEA:19821]
Member: methylenetetrahydrofolate dehydrogenase (NADP(+)) (EC 1.5.1.5); methenyltetrahydrofolate cyclohydrolase (EC 3.5.4.9). Genes: folD (DI487_02925, A0A2U8QS40)
  (6R)-5,10-methylene-5,6,7,8-tetrahydrofolate + NADP(+) = (6R)-5,10-methenyltetrahydrofolate + NADPH [RHEA:22812]
  (6R)-5,10-methenyltetrahydrofolate + H2O = (6R)-10-formyltetrahydrofolate + H(+) [RHEA:23700]

Pathway: tetrahydrofolate interconversion (one-carbon metabolism) in Flavobacterium sediminis.
